7,8-dihydroneopterin triphosphate biosynthesis in Marinactinospora thermotolerans DSM 45154

Class: Cofactor biosynthesis. Proteins placed by automatic annotation (unreviewed entries).

Sub-pathway: 7,8-dihydroneopterin triphosphate from GTP
Step 1 of 1: GTP cyclohydrolase I (EC 3.5.4.16). Genes: folE (SAMN02745673_03884, A0A1T4SSH5)
  GTP + H2O = 7,8-dihydroneopterin 3'-triphosphate + formate + H(+) [RHEA:17473]
